Mitotic Prophase

Organism: Caenorhabditis elegans
Source: Reactome R-CEL-68875

Inferred computationally, by protein orthology, from the curated human pathway; names of forms and residue numbers follow that pathway's proteins.

Parent pathway: M Phase
Contains the pathways:
- Nuclear Envelope Breakdown
- Condensation of Prophase Chromosomes
- Golgi Cisternae Pericentriolar Stack Reorganization

Members (sub-pathways included) (56): A0A168H365, B0198.3, R12B2.2, Y42H9AR.1, capg-2, cdk-1, cnep-1, cyb-1, cyb-2.1, cyb-2.2, golg-2, hcp-6, ifa-1, ifa-3, ifa-4, ifb-1, ifb-2, ifc-1, ifc-2, ifd-1, ifd-2, ifp-1, kle-2, lin-35, lmn-1, lpin-1, mix-1, mpk-1, mua-6, nekl-3, nepr-1, npp-1, npp-10, npp-11, npp-12, npp-13, npp-14, npp-15, npp-16, npp-18, npp-19, npp-2, npp-20, npp-21, npp-22, npp-23, npp-3, npp-5, npp-6, npp-7, npp-8, pkc-2, plk-2, rab-1, rae-1, unc-108